UDP-L-rhamnose biosynthesis

Organism: Coccomyxa subellipsoidea C-169
Source: CsubellipsoideaCyc 1.0 (computationally predicted pathway/genome database)

Identifier: PWY-3261
Pathway class: UDP-sugar Biosynthesis
Linked pathways: UDP-α-D-glucose -> UDP-glucose biosynthesis
Evidence: computational

Summary:
Supporting evidence for this pathway in Coccomyxa subellipsoidea C-169: This pathway is on the list of Accept-If-Predicted Pathways, which includes pathways that are present widely throughout the plant kingdom. 

Summary from MetaCyc:

General Background

L-Rhamnose is a component of the plant cell wall pectic polysaccharides rhamnogalacturonan I and rhamnogalacturonan II and is also present in diverse secondary metabolites including anthocyanins, flavonoids and triterpenoids. Rhamnosyl transferases have been shown to utilize UDP-β-L-rhamnose as the donor substrate [PMID 1939145, 15020741], although in mung bean (Vigna radiata), both dTDP-β-L-Rhamnose and UDP-β-L-rhamnose were reported to act as sugar donors for the rhamnosylation of flavonoids [PMID 13864832]. In general UDP-D-glucose is used in plants rather than dTDP-D-glucose as a precursor in the de novo synthesis of L-rhamnose.

L-Rhamnose residues have also been reported to be present in fungal glycoproteins, exopolysaccharides, and the cell wall, although their physiological role remains to be fully elucidated [PMID 22102281, 19496815, 12423948]. Genes encoding a UDP-glucose 4,6-dehydratase, and a bifunctional UDP-L-rhamnose synthase with 3,5-epimerase/-4-reductase activities have been identified in the fungal plant pathogens Magnaporthe oryzae (referred to in [PMID 22102281] as "Magnaporthe grisea (Magnaporthe oryzae)") and Botryotinia fuckeliana [PMID 22102281].

About This Pathway

The Arabidopsis thaliana genome contains three similar genes that were named AT1G78570, AT1G53500 and AT3G14790. All three genes encode trifunctional proteins that catalyze the three reactions that are required to convert UDP-α-D-glucose to UDP-β-L-rhamnose: UDP-D-glucose 4,6-dehydratase; UDP-4-dehydro-6-deoxy-D-glucose 3,5-epimerase; and UDP-4-dehydro-L-rhamnose 4-reductase.

Functional domain analysis showed that the N-terminal region of these proteins is responsible for the first activity, while the C-terminal region carries out the two following activities. Mutations in AT1G53500 resulted in mucilage defects in seeds, due to defficiency of rhamnogalactan.

All three genes were expressed in protease-deficient Saccharomyces cerevisiae yeast cells, and assays performed with the cytoplasmic fraction of the recombinant yeast cells have shown that all three enzymes are trifunctional and catalyze all three functions [PMID 17190829].

Reaction steps:
1. UDP-α-D-glucose => H2O + UDP-4-dehydro-6-deoxy-α-D-glucose (EC 4.2.1.76; UDP-GLUCOSE-46-DEHYDRATASE-RXN)
   no enzyme is linked to this step in the database
2. UDP-4-dehydro-6-deoxy-α-D-glucose <=> UDP-4-dehydro-β-L-rhamnose (EC 5.1.3; RXN-18332)
   enzyme: UDP-4-dehydro-6-deoxy-α-D-glucose 3,5-epimerase, encoded by 28172; evidence: computational
3. UDP-4-dehydro-β-L-rhamnose + NADPH + H+ => UDP-β-L-rhamnose + NADP+ (EC 1.1.1; RXN-10740)
   enzyme: UDP-4-keto-rhamnose-4-keto-reductase, encoded by 28172; evidence: computational

Genes (1): 28172
